Organism: Ancylostoma caninum. Proteins placed by automatic annotation (unreviewed entries).

Sub-pathway: CDP-diacylglycerol from sn-glycerol 3-phosphate
Step 3 of 3: phosphatidate cytidylyltransferase (EC 2.7.7.41). Genes: ANCCAN_00545 (A0A368HCW3), ANCCAN_00546 (A0A368HDJ5)
  a 1,2-diacyl-sn-glycero-3-phosphate + CTP + H(+) = a CDP-1,2-diacyl-sn-glycerol + diphosphate [RHEA:16229]

Not placed at a step:
Other members. Genes: ANCCAN_14844 (A0A368G6A8)

Pathway: CDP-diacylglycerol biosynthesis (phospholipid metabolism) in Ancylostoma caninum.
